Chromatin organisation > post-translational histone modification > histone lysine methylation > class-I histone methyltransferase activities > PRC2 histone methylation complex > associated protein factors > PRC2-VRN-interacting factor (VIN3/VEL)
Solanum lycopersicum, MapMan bin assignment (PLAZA 5.0)

Identifier: 12.3.3.2.1.2.2
Parent bin: Chromatin organisation > post-translational histone modification > histone lysine methylation > class-I histone methyltransferase activities > PRC2 histone methylation complex > associated protein factors

Genes assigned to this bin (3):
- LOC101268103 (VIN3-like protein 1)
- LOC101257068 (VIN3-like protein 2)
- VIN3 (vernalization insensitive 3)
